Pathway: Sulfur relay system - Vicia villosa (hairy vetch)
KEGG pathway vvo04122
Organism: Vicia villosa (hairy vetch) (Eukaryotes > Plants > Eudicots > Pea family)
Genes are placed on KEGG's reference pathway by orthology. The organism may not use every step.
Class: Genetic Information Processing > Folding, sorting and degradation

[Interactions and regulation (reference wiring, genes placed by orthology)]
  131652298 [iscS] activates 131594649 [TST]/131631730 [TST].
  131594649 [TST]/131631730 [TST] activates 131615786 [MOCS3]/131637294 [MOCS3].
  131660503 [CTU1] activates 131610338 [CTU2].
  131652298 [iscS] activates 131615786 [MOCS3]/131637294 [MOCS3].
  131618374 [URM1]/131633076 [URM1] activates 131615786 [MOCS3]/131637294 [MOCS3].

[Genes]
  131594649: thiosulfate/3-mercaptopyruvate sulfurtransferase 2-like isoform X1 [K01011; EC 2.8.1.1, 2.8.1.2]
  131631730: thiosulfate/3-mercaptopyruvate sulfurtransferase 2-like isoform X1 [K01011; EC 2.8.1.1, 2.8.1.2]
  131649201: cyclic pyranopterin monophosphate synthase, mitochondrial-like [K03637; EC 4.6.1.17]
  131652298: cysteine desulfurase [K04487; EC 2.8.1.7]
  131615786: adenylyltransferase and sulfurtransferase MOCS3-like [K11996; EC 2.7.7.80, 2.8.1.11]
  131637294: adenylyltransferase and sulfurtransferase MOCS3-like [K11996; EC 2.7.7.80, 2.8.1.11]
  131618374: ubiquitin-related modifier 1 homolog 2 [K12161]
  131633076: ubiquitin-related modifier 1 homolog 2-like [K12161]
  131660503: cytoplasmic tRNA 2-thiolation protein 1 [K14168; EC 2.7.7.-]
  131610338: cytoplasmic tRNA 2-thiolation protein 2 [K14169]
  131657321: molybdopterin synthase sulfur carrier subunit [K21232]
